Gluconeogenesis in Paraurantiacibacter namhicola JCM 16345

Genome GCF_001687545.1 (Alphaproteobacteria); 3 of 6 orthologous groups present.

- PpsA, Phosphoenolpyruvate synthase/pyruvate phosphate dikinase (COG0574; EC 2.7.9.1;EC 2.7.9.2): A6F65_RS08495 (WP_067790347.1, 889 aa)
- PckA, Phosphoenolpyruvate carboxykinase, ATP-dependent (COG1866; EC 4.1.1.49): A6F65_RS05765 (WP_067786742.1, 535 aa)
- SuhB, Archaeal fructose-1,6-bisphosphatase (COG0483; EC 3.1.3.11): A6F65_RS01475 (WP_067785080.1, 257 aa), A6F65_RS07665 (WP_067787436.1, 273 aa), A6F65_RS09250 (WP_067790413.1, 269 aa)
Not found in this genome: PckG (COG1274), Fbp (COG0158), FbpC (COG3855)
